Ligand: Pag.B14G001262.2.v3.1
Organism: Populus alba x Populus glandulosa

Receptors in cell-cell communication lists:
1. Pag.A02G001982.2.v3.1: listed by PlantPhoneDB; from orthologs
2. Pag.A02G001982.3.v3.1: listed by PlantPhoneDB; from orthologs
3. Pag.A02G002011.1.v3.1: listed by PlantPhoneDB; from orthologs
4. Pag.A10G000540.3.v3.1: listed by PlantPhoneDB; from orthologs
5. Pag.A10G000540.4.v3.1: listed by PlantPhoneDB; from orthologs
6. Pag.A10G001393.1.v3.1: listed by PlantPhoneDB; from orthologs
7. Pag.B01G000481.1.v3.1: listed by PlantPhoneDB; from orthologs
8. Pag.B01G000481.2.v3.1: listed by PlantPhoneDB; from orthologs
9. Pag.B01G000494.1.v3.1: listed by PlantPhoneDB; from orthologs
10. Pag.B05G001361.1.v3.1: listed by PlantPhoneDB; from orthologs
11. Pag.B06G002012.1.v3.1: listed by PlantPhoneDB; from orthologs
12. Pag.B10G000835.9.v3.1: listed by PlantPhoneDB; from orthologs